Organism: Yersinia ruckeri. Proteins placed by automatic annotation (unreviewed entries).

Sub-pathway: 5-aminolevulinate from L-glutamyl-tRNA(Glu)
Step 1 of 2: glutamyl-tRNA reductase (EC 1.2.1.70). Genes: hemA (NCTC10476_00548, A0A085U8D4)
  (S)-4-amino-5-oxopentanoate + tRNA(Glu) + NADP(+) = L-glutamyl-tRNA(Glu) + NADPH + H(+) [RHEA:12344]
Step 2 of 2: glutamate-1-semialdehyde 2,1-aminomutase (EC 5.4.3.8). Genes: gsa (NCTC10476_01410, A0A0A8VA82)
  (S)-4-amino-5-oxopentanoate = 5-aminolevulinate [RHEA:14265]

Sub-pathway: coproporphyrinogen-III from 5-aminolevulinate
Step 1 of 4: porphobilinogen synthase (EC 4.2.1.24). Genes: hemB (NCTC10476_02360, A0A085U6M9)
  2 5-aminolevulinate = porphobilinogen + 2 H2O + H(+) [RHEA:24064]
Step 2 of 4: hydroxymethylbilane synthase (EC 2.5.1.61). Genes: hemC (NCTC10476_02283, A0A380QQL1)
  4 porphobilinogen + H2O = hydroxymethylbilane + 4 NH4(+) [RHEA:13185]
Step 3 of 4: uroporphyrinogen-III synthase (EC 4.2.1.75). Genes: hemD (NCTC10476_02282, A0A085U6F2)
  hydroxymethylbilane = uroporphyrinogen III + H2O [RHEA:18965]
Step 4 of 4: uroporphyrinogen decarboxylase (EC 4.1.1.37). Genes: hemE (NCTC10476_02403, A0A0A8VKX2)
  uroporphyrinogen III + 4 H(+) = coproporphyrinogen III + 4 CO2 [RHEA:19865]

Sub-pathway: protoporphyrinogen-IX from coproporphyrinogen-III (AdoMet route)
Step 1 of 1: coproporphyrinogen dehydrogenase (EC 1.3.98.3). Genes: hemN_1 (NCTC10476_02126, A0A0A8VMW1)
  coproporphyrinogen III + 2 S-adenosyl-L-methionine = protoporphyrinogen IX + 2 5'-deoxyadenosine + 2 L-methionine + 2 CO2 [RHEA:15425]

Sub-pathway: protoporphyrinogen-IX from coproporphyrinogen-III (O2 route)
Step 1 of 1: coproporphyrinogen oxidase (EC 1.3.3.3). Genes: hemF (NCTC10476_03104, A0A0A8VL70)
  coproporphyrinogen III + O2 + 2 H(+) = protoporphyrinogen IX + 2 CO2 + 2 H2O [RHEA:18257]

Sub-pathway: protoporphyrin-IX from protoporphyrinogen-IX
Step 1 of 1: protoporphyrinogen IX dehydrogenase (quinone) (EC 1.3.5.3). Genes: hemG (NCTC10476_02370, A0A085U6N9)
  protoporphyrinogen IX + 3 a ubiquinone = protoporphyrin IX + 3 a ubiquinol [RHEA:63936]
  protoporphyrinogen IX + 3 a quinone = protoporphyrin IX + 3 a quinol [RHEA:65032]
  protoporphyrinogen IX + 3 a menaquinone = protoporphyrin IX + 3 a menaquinol [RHEA:27409]

Pathway: protoporphyrin-IX biosynthesis (porphyrin-containing compound metabolism) in Yersinia ruckeri.
